L-phenylalanine biosynthesis in Zygotorulaspora mrakii

Class: Amino-acid biosynthesis. Proteins placed by automatic annotation (unreviewed entries).

Other members. Genes: HG535_0F01990 (A0A7H9B4S2)
